A KEGG organism pathway
Organism: Flavisolibacter ginsenosidimutans (Prokaryotes > Bacteria > Bacteroidota > Flavisolibacter)
Projected from a reference pathway through KEGG orthologs, so not all of it need apply to this organism.

## Reaction sequence 1
Step 1: D-Glucose 1-phosphate => dTDP-glucose. dTTP + D-Glucose 1-phosphate <=> Diphosphate + dTDP-glucose (R02328, EC 2.7.7.24). Catalysed by glucose-1-phosphate thymidylyltransferase: FSB75_11040, rfbA (FSB75_11465).
Step 2: dTDP-glucose => dTDP-4-oxo-6-deoxy-D-glucose. dTDP-glucose <=> dTDP-4-oxo-6-deoxy-D-glucose + H2O (R06513, EC 4.2.1.46). Catalysed by dTDP-glucose 4,6-dehydratase: FSB75_06795, rfbB (FSB75_11470).
Step 3: dTDP-4-oxo-6-deoxy-D-glucose <=> dTDP-4-dehydro-beta-L-rhamnose (R06514, EC 5.1.3.13). Catalysed by dTDP-4-dehydrorhamnose 3,5-epimerase: rfbC (FSB75_06785), rfbC (FSB75_11440).
Step 4: dTDP-4-dehydro-beta-L-rhamnose => dTDP-L-rhamnose. dTDP-L-rhamnose + NADP+ <=> dTDP-4-dehydro-beta-L-rhamnose + NADPH + H+ (R02777, EC 1.1.1.133). Catalysed by dTDP-4-dehydrorhamnose reductase: rfbD (FSB75_06780).

This pathway is Polyketide sugar unit biosynthesis - Flavisolibacter ginsenosidimutans.
KEGG pathway fgg00523
Class: Metabolism > Metabolism of terpenoids and polyketides

## Modules complete in this genome
- dTDP-L-Rha biosynthesis, Glc-1P => dTDP-L-Rha (M00793)
